Pantothenate/CoA biosynthesis in Hartmannibacter diazotrophicus E19T

Genome GCF_900231165.1 (Alphaproteobacteria); 8 of 13 orthologous groups present.

- PanB, Ketopantoate hydroxymethyltransferase (COG0413; EC 2.1.2.11): HDIA_RS06960 (WP_099555509.1, 275 aa)
  (6R)-5,10-methylene-5,6,7,8-tetrahydrofolate + 3-methyl-2-oxobutanoate + H2O = 2-dehydropantoate + (6S)-5,6,7,8-tetrahydrofolate
- PanE, Ketopantoate reductase (COG1893; EC 1.1.1.169): HDIA_RS04215 (WP_099554673.1, 349 aa), HDIA_RS10960 (WP_099556196.1, 300 aa), HDIA_RS20945 (WP_099557916.1, 342 aa)
  (R)-pantoate + NADP(+) = 2-dehydropantoate + NADPH + H(+)
- GadA, Aspartate 1-decarboxylase (COG0076; EC 4.1.1.11): HDIA_RS03190 (WP_099554281.1, 457 aa)
  L-aspartate + H(+) = beta-alanine + CO2
- PanC, Pantothenate synthetase (pantoate--beta-alanine ligase, AMP-forming) (COG0414; EC 6.3.2.1): HDIA_RS06955 (WP_099555508.1, 289 aa)
  (R)-pantoate + beta-alanine + ATP = (R)-pantothenate + AMP + diphosphate + H(+)
- CoaA, Pantothenate kinase (COG1072; EC 2.7.1.33): HDIA_RS00880 (WP_099553515.1, 322 aa), HDIA_RS23375 (WP_099558411.1, 218 aa)
  (R)-pantothenate + ATP = (R)-4'-phosphopantothenate + ADP + H(+)
- CoaBC, Phosphopantothenoylcysteine synthetase (COG0452; EC 4.1.1.36;EC 6.3.2.5): HDIA_RS00885 (WP_099553517.1, 402 aa)
  N-[(R)-4-phosphopantothenoyl]-L-cysteine + H(+) = (R)-4'-phosphopantetheine + CO2; (R)-4'-phosphopantothenate + L-cysteine + CTP = N-[(R)-4-phosphopantothenoyl]-L-cysteine + CMP + diphosphate + H(+)
- CoaD, Phosphopantetheine adenylyltransferase (COG0669; EC 2.7.7.3): HDIA_RS10160 (WP_099556064.1, 161 aa)
  (R)-4'-phosphopantetheine + ATP + H(+) = 3'-dephospho-CoA + diphosphate
- CoaE, Dephospho-CoA kinase (COG0237; EC 2.7.1.24): HDIA_RS23390 (WP_099558414.1, 201 aa)
  3'-dephospho-CoA + ATP = ADP + CoA + H(+)
Not found in this genome: PanD (COG0853), aPPS (COG1701), PanK (COG5146), PoK (COG1829), CAB4 (COG1019)
